# Lipid metabolism > lipid degradation > glycerol metabolism > FAD-dependent glycerol-3-phosphate dehydrogenase

Organism: Cucumis sativus L.
Source: MapMan bin assignment (PLAZA 5.0)

Genes assigned to this bin (1):
- CsaV3_6G036660

Identifier: 5.7.4.4
Parent bin: Lipid metabolism > lipid degradation > glycerol metabolism
